Target: A6HX59
Organism: Rattus norvegicus (translated from human by orthology)
Identifier: A6HX59

Regulation collected from pathway and interaction resources:
- A6KCA8 inhibits A6HX59 [SPIKE; PMID 18495817]
- Notch1 (Neurogenic locus notch homolog protein 1) inhibits A6HX59 [SPIKE; PMID 18495817]